Fatty Acid Metabolism in Campylobacter corcagiensis CIT 045
Subsystem of EMBL GEMs Campylobacter corcagiensis CIT 045, a genome-scale metabolic model of Campylobacter corcagiensis CIT 045. It holds 5 reactions.
The model file names no subsystems; reactions are grouped by the subsystem or pathway that their identifiers have in BiGG, VMH, KEGG or MetaCyc, so a group may be only a fragment of its pathway.

reaction | equation | compartment | EC | gene rule | PMID
FAO10 | ATP + 9 Coenzyme A + 7 Flavin adenine dinucleotide oxidized + 8 H2O + 8 Nicotinamide adenine dinucleotide + Octadecenoate (n-C18:1) → 9 Acetyl-CoA + AMP + 7 Flavin adenine dinucleotide reduced + 8 H+ + 8 Nicotinamide adenine dinucleotide - reduced + Diphosphate | cytosol | - | - | -
FAO11 | ATP + 8 Coenzyme A + 6 Flavin adenine dinucleotide oxidized + 7 H2O + Hexadecenoate (n-C16:1) + 7 Nicotinamide adenine dinucleotide → 8 Acetyl-CoA + AMP + 6 Flavin adenine dinucleotide reduced + 7 H+ + 7 Nicotinamide adenine dinucleotide - reduced + Diphosphate | cytosol | - | - | -
FAO2: Fatty acid oxidation (n-C16:0) | ATP + 8 Coenzyme A + 7 Flavin adenine dinucleotide oxidized + 7 H2O + Hexadecanoate (n-C16:0) + 7 Nicotinamide adenine dinucleotide → 8 Acetyl-CoA + AMP + 7 Flavin adenine dinucleotide reduced + 7 H+ + 7 Nicotinamide adenine dinucleotide - reduced + Diphosphate | cytosol | - | - | -
FAO3: Fatty acid oxidation (octadecanoate) | ATP + 9 Coenzyme A + 8 Flavin adenine dinucleotide oxidized + 8 H2O + 8 Nicotinamide adenine dinucleotide + Octadecanoate (n-C18:0) → 9 Acetyl-CoA + AMP + 8 Flavin adenine dinucleotide reduced + 8 H+ + 8 Nicotinamide adenine dinucleotide - reduced + Diphosphate | cytosol | - | - | -
PLCD | H2O + Phosphatidyl 1D myo inositol → 1,2-Diacyl-sn-glycerol (dihexadecanoyl, n-C16:0) + H+ + 1D-myo-Inositol 1-phosphate | cytosol | - | - | -